CDP-diacylglycerol biosynthesis in Aquiflexum balticum DSM 16537

Class: Phospholipid metabolism. Proteins placed by automatic annotation (unreviewed entries).

Sub-pathway: CDP-diacylglycerol from sn-glycerol 3-phosphate
Step 3 of 3: phosphatidate cytidylyltransferase (EC 2.7.7.41). Genes: SAMN00777080_0990 (A0A1W2H0L8)
  a 1,2-diacyl-sn-glycero-3-phosphate + CTP + H(+) = a CDP-1,2-diacyl-sn-glycerol + diphosphate [RHEA:16229]
